Organism: Mycolicibacterium wolinskyi. Proteins placed by automatic annotation (unreviewed entries).

Sub-pathway: L-glutamate from L-proline
Step 1 of 2: proline dehydrogenase (EC 1.5.5.2). Genes: AFM11_16835 (A0A132PLA2)
  L-proline + a quinone = (S)-1-pyrroline-5-carboxylate + a quinol + H(+) [RHEA:23784]
Step 2 of 2: L-glutamate gamma-semialdehyde dehydrogenase (EC 1.2.1.88). Genes: AFM11_16830 (A0A132PL60)
  L-glutamate 5-semialdehyde + NAD(+) + H2O = L-glutamate + NADH + 2 H(+) [RHEA:30235]

Pathway: L-proline degradation into L-glutamate (amino-acid degradation) in Mycolicibacterium wolinskyi.
